Lipopolysaccharide biosynthesis in Bacteroides coprophilus (metagenomic species pangenome msp_0114)
Subsystem of Gut microbiome atlas model msp_0114, a genome-scale metabolic model of Bacteroides coprophilus (metagenomic species pangenome msp_0114). It holds 12 reactions.
The model file names no subsystems; reactions are grouped by the subsystem or pathway that their identifiers have in BiGG, VMH, KEGG or MetaCyc, so a group may be only a fragment of its pathway.

1. 2-Dehydro-3-deoxy-D-octonate-8-phosphate (rxn02331), EC 2.5.1.55, 4.1.2.16
   H2O + Phosphoenolpyruvate + D-Arabinose5-phosphate -> Phosphate + H+ + 3-Deoxy-D-manno-octulosonate8-phosphate  (cytosol)

2. 3-Deoxy-D-manno-octulosonate-8-phosphate 8-phosphohydrolase (rxn02404), EC 3.1.3.45
   H2O + 3-Deoxy-D-manno-octulosonate8-phosphate -> Phosphate + H+ + KDO  (cytosol)

3. CTP:3-deoxy-D-manno-octulosonate cytidylyltransferase (rxn02405), EC 2.7.7.38
   CTP + KDO -> PPi + CMP-KDO  (cytosol)

4. 3-deoxy-D-manno-octulosonic acid transferase (rxn03182), EC 2.-.-.-
   CMP-KDO + Lipid IV(A) <-> CMP + KDO-lipid IV(A)  (cytosol)

5. 3-deoxy-D-manno-octulosonic acid transferase (rxn03439), EC 2.-.-.-
   CMP-KDO + KDO-lipid IV(A) <-> CMP + kdo2-lipid iva  (cytosol)

6. Endotoxin Synthesis (lauroyl transferase) (rxn06865), EC 2.3.1.-
   kdo2-lipid iva + Dodecanoyl-ACP -> Lauroyl-KDO2-lipid IV(A) + ACP  (cytosol)

7. (R)-3-Hydroxytetradecanoly-[acyl-carrier-protein]:UDP-N-acetyl- (rxn06729), EC 2.3.1.129
   UDP-N-acetylglucosamine + HMA -> UDP-3-O-(beta-hydroxymyristoyl)-N-acetylglucosamine + ACP  (cytosol)

8. UDP-3-O-acetylglucosamine deacetylase (rxn03146), EC 3.5.1.-
   H2O + UDP-3-O-(beta-hydroxymyristoyl)-N-acetylglucosamine -> Acetate + UDP-3-O-(beta-hydroxymyristoyl)-D-glucosamine  (cytosol)

9. UDP-3-O-(3-hydroxymyristoyl)glucosamine acyltransferase (rxn06723), EC 2.3.1.-
   UDP-3-O-(beta-hydroxymyristoyl)-D-glucosamine + HMA -> H+ + UDP-2,3-bis(3-hydroxytetradecanoyl)glucosamine + ACP  (cytosol)

10. UDP-2,3-bis(3-hydroxytetradecanoyl)glucosamine diphosphatase (rxn03130), EC 3.6.1.-
   H2O + UDP-2,3-bis(3-hydroxytetradecanoyl)glucosamine -> UMP + Lipid X  (cytosol)

11. UDP-2,3-bis(3-hydroxytetradecanoyl)-beta-D-glucosamine:2,3-bis-(3- (rxn03159), EC 2.4.1.182
   UDP-2,3-bis(3-hydroxytetradecanoyl)glucosamine + Lipid X <-> UDP + Lipid A disaccharide  (cytosol)

12. ATP:2,3,2',3'-tetrakis(3-hydroxytetradecanoyl)-D-glucosaminyl-beta- (rxn03181), EC 2.7.1.130
   ATP + Lipid A disaccharide -> ADP + Lipid IV(A)  (cytosol)